AMP biosynthesis via salvage pathway in Ostreibacterium oceani

Class: Purine metabolism. Proteins placed by automatic annotation (unreviewed entries).

Sub-pathway: AMP from ADP
Step 1 of 1: adenylate kinase (EC 2.7.4.3). Genes: adk (GCU85_00625, A0A6N7F067)
  AMP + ATP = 2 ADP [RHEA:12973]

Sub-pathway: AMP from adenine
Step 1 of 1: adenine phosphoribosyltransferase (EC 2.4.2.7). Genes: apt (GCU85_01810, A0A6N7EVA8)
  AMP + diphosphate = 5-phospho-alpha-D-ribose 1-diphosphate + adenine [RHEA:16609]
